L-arginine biosynthesis in Alcanivorax sediminis

Class: Amino-acid biosynthesis. Proteins placed by automatic annotation (unreviewed entries).

Sub-pathway: N(2)-acetyl-L-ornithine from L-glutamate
Step 1 of 4: amino-acid N-acetyltransferase (EC 2.3.1.1). Genes: argA (GFN93_05460, A0A6N7LQT2)
  L-glutamate + acetyl-CoA = N-acetyl-L-glutamate + CoA + H(+) [RHEA:24292]
Step 1 of 4: amino-acid N-acetyltransferase (EC 2.3.1.1); glutamate N-acetyltransferase (EC 2.3.1.35). Genes: argJ (GFN93_14495, A0A6N7M2S7)
  L-glutamate + acetyl-CoA = N-acetyl-L-glutamate + CoA + H(+) [RHEA:24292]
  N(2)-acetyl-L-ornithine + L-glutamate = N-acetyl-L-glutamate + L-ornithine [RHEA:15349]
Step 2 of 4: acetylglutamate kinase (EC 2.7.2.8). Genes: argB (GFN93_03900, A0A6N7LQ39)
  N-acetyl-L-glutamate + ATP = N-acetyl-L-glutamyl 5-phosphate + ADP [RHEA:14629]
Step 3 of 4: N-acetyl-gamma-glutamyl-phosphate reductase (EC 1.2.1.38). Genes: argC (GFN93_00040, A0A6N7LNI4)
  N-acetyl-L-glutamate 5-semialdehyde + phosphate + NADP(+) = N-acetyl-L-glutamyl 5-phosphate + NADPH + H(+) [RHEA:21588]
Step 4 of 4: acetylornithine transaminase (EC 2.6.1.11). Genes: argD (GFN93_15195, A0A6N7LVS2)
  N(2)-acetyl-L-ornithine + 2-oxoglutarate = N-acetyl-L-glutamate 5-semialdehyde + L-glutamate [RHEA:18049]

Sub-pathway: carbamoyl phosphate from bicarbonate
Step 1 of 1: carbamoyl-phosphate synthase (glutamine-hydrolyzing) (EC 6.3.5.5). Genes: carA (GFN93_00270, A0A6N7LU94)
  hydrogencarbonate + L-glutamine + 2 ATP + H2O = carbamoyl phosphate + L-glutamate + 2 ADP + phosphate + 2 H(+) [RHEA:18633]
  L-glutamine + H2O = L-glutamate + NH4(+) [RHEA:15889]
Step 1 of 1: carbamoyl-phosphate synthase (glutamine-hydrolyzing) (EC 6.3.5.5); carbamoyl-phosphate synthase (ammonia) (EC 6.3.4.16). Genes: carB (GFN93_00265, A0A6N7LNM8)
  hydrogencarbonate + L-glutamine + 2 ATP + H2O = carbamoyl phosphate + L-glutamate + 2 ADP + phosphate + 2 H(+) [RHEA:18633]
  hydrogencarbonate + NH4(+) + 2 ATP = carbamoyl phosphate + 2 ADP + phosphate + 2 H(+) [RHEA:18029]

Sub-pathway: L-arginine from L-ornithine and carbamoyl phosphate
Step 2 of 3: argininosuccinate synthase (EC 6.3.4.5). Genes: argG (GFN93_15235, A0A6N7LYV4)
  L-citrulline + L-aspartate + ATP = 2-(N(omega)-L-arginino)succinate + AMP + diphosphate + H(+) [RHEA:10932]
Step 3 of 3: argininosuccinate lyase (EC 4.3.2.1). Genes: argH (GFN93_05395, A0A6N7LTZ2)
  2-(N(omega)-L-arginino)succinate = fumarate + L-arginine [RHEA:24020]
